D-glucarate degradation in Streptomyces scabichelini

Class: Carbohydrate acid metabolism. Proteins placed by automatic annotation (unreviewed entries).

Sub-pathway: 2,5-dioxopentanoate from D-glucarate
Step 2 of 2: 5-dehydro-4-deoxyglucarate dehydratase (EC 4.2.1.41). Genes: G5C60_23390 (A0A6G4V8L6)
  5-dehydro-4-deoxy-D-glucarate + H(+) = 2,5-dioxopentanoate + CO2 + H2O [RHEA:24608]
